A KEGG organism pathway
Organism: Rhizobium rosettiformans (Prokaryotes > Bacteria > Alphaproteobacteria > Rhizobium)
Projected from a reference pathway through KEGG orthologs, so not all of it need apply to this organism.
Only part of this genome's gene assignments is listed here.

[Reactions]
- dTDP-glucose => dTDP-4-oxo-6-deoxy-D-glucose. dTDP-glucose <=> dTDP-4-oxo-6-deoxy-D-glucose + H2O (R06513, EC 4.2.1.46). Catalysed by dTDP-glucose 4,6-dehydratase: D4A92_03435.

Name of this pathway: Polyketide sugar unit biosynthesis - Rhizobium rosettiformans
KEGG pathway rros00523
Class: Metabolism > Metabolism of terpenoids and polyketides
